pyrimidine deoxyribonucleotide phosphorylation

Organism: Cucumis sativus
Source: CucumberCyc enzyme list, placed on PMN pathways by enzyme name (computationally predicted pathway/genome database)

Identifier: PWY-7197
Pathway class: Metabolic Clusters; Pyrimidine Nucleotide Salvage
Part of: superpathway of pyrimidine deoxyribonucleoside salvage
Evidence in the reference record: experimental

Summary (from the reference record of this pathway):
General Background Deoxyribonucleotides are synthesised de novo at the diphosphate level through reduction of the 2’-hydroxyl group of the corresponding ribonucleotides (see pyrimidine deoxyribonucleotides de novo biosynthesis I). This reduction is mediated by the key enzyme ribonucleoside-diphosphate reductase. The de novo synthesis of ribonucleotides is very expensive, and organisms have adapted to salvage potential precursors from their environment. Since nucleotides can not be imported into the cell due to the negative charge of the phosphate groups, salvage is limited to free bases and nucleosides. Salvage is very important for many types of organisms and cells. It has been shown that in quiescent or terminally differentiated mammalian cells, resting in the G0 phase, ribonucleotide reductase is not produced due to a block during transcription and the cells rely on salvage for deoxyribonucleotides for DNA repair [PMID 3044582, 1696835]. Similarly, the salvage pathway is the sole provider of deoxyribonucleotides to be used in DNA repair or mitochondrial DNA replication in G1 cells. Studies with the plant Arabidopsis thaliana showed that uracil salvage is necessary for early development [PMID 19563437] and that uridine salvage plays a crucial role in photoassimilate allocation and partioning [PMID 21828290]. The deoxyribonucleosides enter through the cell membrane by facilitated diffusion via a low affinity, high capacity, non-concentrative nucleoside carrier protein with a wide specificity, possessed by almost all animal cells [PMID 3048401]. The next step in the salvage pathway is the phosphorylation of the nucleosides to monophosphates. Once phosphorylation occurs, the nucleotides are trapped intracellularly due to their negative charge. About This Pathway As shown in the pathway pyrimidine deoxyribonucleosides salvage, the deoxyribonucleosides are imported into the cell and phosphorylated by deoxyribonucleoside kinases at the 5' position. The monophosphates are then phosphorylated further to form the triphosphates that are required for DNA synthesis, as described in this pathway. dTMP is phosphorylated to the diphosphate form by a specific dTMP kinase (EC 2.7.4.9), while dCMP is phosphorylated in eukaryotes by the bifunctional UMP/CMP kinase (EC 2.7.4.14) and in prokaryotes by a dedicated (d)CMP kinase (EC 2.7.4.25). Both diphosphates, dUDP and dCDP, are phosphorylated to the triphosphate forms by the broad-substrate range nucleoside-diphosphate kinase (EC 2.7.4.6).

Steps:
1. ATP + dCMP => ADP + dCDP (EC 2.7.4.25, 2.7.4.14, 2.7.4.13; RXN-7913)
   enzyme: dCMP kinase, encoded by Cucsa.257020, Cucsa.362400
2. ATP + dCDP => ADP + dCTP (EC 2.7.4.6; DCDPKIN-RXN)
   no enzyme is linked to this step in the database
3. ATP + dTMP => ADP + dTDP (EC 2.7.4.12, 2.7.4.13, 2.7.4.9; DTMPKI-RXN)
   enzyme: dTMP kinase, encoded by Cucsa.135160, Cucsa.096180
4. ATP + dTDP => ADP + dTTP (EC 2.7.4.6; DTDPKIN-RXN)
   no enzyme is linked to this step in the database

Genes (4): Cucsa.257020, Cucsa.362400, Cucsa.135160, Cucsa.096180
